guanosine nucleotides degradation I

Organism: Vitis vinifera
Source: GrapeCyc enzyme list, placed on PMN pathways by enzyme name (computationally predicted pathway/genome database)

Reaction steps:
1. GMP + H2O => guanosine + phosphate (EC 3.1.3.5; RXN-7609)
   no enzyme is linked to this step in the database
2. H+ + H2O + guanosine => ammonium + xanthosine (EC 3.5.4.15; GUANOSINE-DEAMINASE-RXN)
   no enzyme is linked to this step in the database
3. xanthosine + H2O => D-ribofuranose + xanthine (EC 3.2.2.1; RXN0-363)
   no enzyme is linked to this step in the database
4. xanthine + NAD+ + H2O <=> urate + NADH + H+ (EC 1.17.1.4; RXN0-901)
   enzyme: xanthine:NAD+ oxidoreductase, encoded by Vitvi12g04259, Vitvi06g00205

Genes (2): Vitvi12g04259, Vitvi06g00205

Identifier: PWY-6607
Pathway class: Guanosine Nucleotide Degradation
Part of: superpathway of guanosine nucleotides degradation (plants)
Evidence in the reference record: computational

Summary (from the reference record of this pathway):
General Background The distinction between nucleoside degradation and salvage is not always straight forward. A general rule is that degradation pathways start with the nucleotide forms and convert them to simpler forms, eventually leading to complete mineralization, while salvage pathways start with either the nucleoside or the free base form, and convert those to the nucleotide forms. Nucleotide recycling is achieved by a combination of both types - a nucleotide is partially degraded via a degradation pathway, but the products are shuttled into a salvage pathway rather then towrds complete mineralization. About This Pathway In most plants, purine nucleotides are completely degraded to CO2 and ammonia via the ureides S-allantoin and allantoate. This degradation proceeds via the intermediates xanthine and urate. The initial step of GMP degradation in this pathway is the conversion of GMP to guanosine, which is degraded to xanthine via xanthosine. A different route from guanosine to xanthine is described in pathway guanosine nucleotides degradation II. Studies in tea leaves and cultured Catharanthus roseus cells showed that guanosine deaminase activity was much higher than that of guanine deaminase, indicating that degradation of GMP via the pathway depicted here is likely to be the major route in this plant. However, the guanosine deaminase enzymatic activity has not been reported from other sources. Regardless of the exact steps leading to its formation, xanthine is converted to urate by xanthine dehydrogenase [PMID 14726515], and the latter is converted to S-allantoin as described in urate degradation to allantoin.
